Ubiquinone and other terpenoid-quinone biosynthesis - Nitrososphaera viennensis
KEGG pathway nvn00130
Organism: Nitrososphaera viennensis (Prokaryotes > Archaea > Nitrososphaerota > Nitrososphaera)
Projected from a reference pathway through KEGG orthologs, so not all of it need apply to this organism.
Class: Metabolism > Metabolism of cofactors and vitamins

Ubiquinone (UQ), also called coenzyme Q, and plastoquinone (PQ) are electron carriers in oxidative phosphorylation and photosynthesis, respectively. The quinoid nucleus of ubiquinone is derived from the shikimate pathway; 4-hydroxybenzoate is directly formed from chorismate in bacteria, while it can be formed from either chorismate or tyrosine in yeast. The following biosynthesis of terpenoid moiety involves reactions of prenylation, decarboxylation, and three hydroxylations alternating with three methylations. The order of these reactions are somewhat different between bacteria and yeast. Phylloquinone (vitamin K1), menaquinone (vitamin K2), and tocopherol (vitamin E) are fat-soluble vitamins. Phylloquinone is a compound present in all photosynthetic plants serving as a cofactor for photosystem I-mediated electron transport. Menaquinone is an obligatory component of the electron-transfer pathway in bacteria.

Menaquinone biosynthesis, modified futalosine pathway (module M00931, partly present):
1) Chorismate => 3-[(1-Carboxyvinyl)oxy]benzoate. Reaction R10666. No gene is listed for this step.
2) 3-[(1-Carboxyvinyl)oxy]benzoate => 6-Amino-6-deoxyfutalosine. S-Adenosyl-L-methionine + 3-[(1-Carboxyvinyl)oxy]benzoate + H2O <=> 6-Amino-6-deoxyfutalosine + L-Methionine + HCO3- (R10667, EC 2.5.1.120). Catalysed by aminodeoxyfutalosine synthase: cofH2 (NVIE_015990).
3) 6-Amino-6-deoxyfutalosine => Dehypoxanthine futalosine. Reaction R10668. No gene is listed for this step.
4) Dehypoxanthine futalosine => Cyclic dehypoxanthine futalosine. Dehypoxanthine futalosine + S-Adenosyl-L-methionine <=> Cyclic dehypoxanthine futalosine + 5'-Deoxyadenosine + L-Methionine (R08588, EC 1.21.98.1). Catalysed by cyclic dehypoxanthinyl futalosine synthase: cofH3 (NVIE_016000).
5) Cyclic dehypoxanthine futalosine => 1,4-Dihydroxy-6-naphthoate. Cyclic dehypoxanthine futalosine <=> 1,4-Dihydroxy-6-naphthoate + Glycerone (R08589, EC 4.1.99.29). Catalysed by 5,8-dihydroxy-2-naphthoate synthase: NVIE_015810.

Further reactions:
- 2-Methoxy-6-all-trans-polyprenyl-1,4-benzoquinol => 5-Methoxy-2-methyl-3-(all-trans-polyprenyl)benzene-1,4-diol. S-Adenosyl-L-methionine + 2-Methoxy-6-all-trans-polyprenyl-1,4-benzoquinol <=> S-Adenosyl-L-homocysteine + 5-Methoxy-2-methyl-3-(all-trans-polyprenyl)benzene-1,4-diol (R09737, EC 2.1.1.201). Catalysed by demethylmenaquinone methyltransferase / 2-methoxy-6-polyprenyl-1,4-benzoquinol methylase: ubiE1 (NVIE_007890), ubiE2 (NVIE_1540).
- 1,4-Dihydroxy-2-naphthoate + all-trans-Polyprenyl diphosphate => Demethylmenaquinol. all-trans-Polyprenyl diphosphate + 1,4-Dihydroxy-2-naphthoate <=> Demethylmenaquinol + Diphosphate + CO2 (R10757, EC 2.5.1.74). Catalysed by 1,4-dihydroxy-2-naphthoate polyprenyltransferase: menA (NVIE_006060).
- Demethylmenaquinol => Menaquinol. Demethylmenaquinol + S-Adenosyl-L-methionine <=> Menaquinol + S-Adenosyl-L-homocysteine (R09736, EC 2.1.1.163). Catalysed by demethylmenaquinone methyltransferase / 2-methoxy-6-polyprenyl-1,4-benzoquinol methylase: ubiE1, ubiE2.
- 4-Hydroxy-3-polyprenylbenzoate => 2-Polyprenylphenol. 2-Polyprenylphenol + CO2 <=> 4-Hydroxy-3-polyprenylbenzoate (R04985, EC 4.1.1.98). Catalysed by 4-hydroxy-3-polyprenylbenzoate decarboxylase: ubiD (NVIE_016020); flavin prenyltransferase: NVIE_017280.
- 2-Polyprenyl-6-methoxy-1,4-benzoquinone + S-Adenosyl-L-methionine <=> 2-Polyprenyl-3-methyl-6-methoxy-1,4-benzoquinone + S-Adenosyl-L-homocysteine (R08774). Catalysed by demethylmenaquinone methyltransferase / 2-methoxy-6-polyprenyl-1,4-benzoquinol methylase: ubiE1, ubiE2.
